One subsystem of EMBL GEMs Catelliglobosispora koreensis DSM 44566, a genome-scale metabolic model of Catelliglobosispora koreensis DSM 44566: 7 reactions and 8 genes.
The model file names no subsystems; reactions are grouped by the subsystem or pathway that their identifiers have in BiGG, VMH, KEGG or MetaCyc, so a group may be only a fragment of its pathway.

1. Malate synthase, EC 2.3.3.9
   Acetyl-CoA + Glyoxylate + H2O => CoA + H+ + L-Malate  (cytosol)
   Genes: WP_026208997.1

2. Malic enzyme (NAD), EC 1.1.1.39
   L-Malate + NAD+ => CO2 + NADH + Pyruvate  (cytosol)
   Genes: WP_020525055.1

3. Malic enzyme (NADP), EC 1.1.1.40
   L-Malate + NADP+ => CO2 + NADPH + Pyruvate  (cytosol)
   Genes: WP_020523516.1 or WP_020525055.1

4. Inorganic diphosphatase, EC 3.6.1.1
   H2O + Diphosphate => H+ + 2 Phosphate  (cytosol)
   Genes: WP_020522964.1 or WP_020525678.1 or WP_083929434.1

5. Inorganic triphosphatase, EC 3.6.1.25
   H2O + Inorganic triphosphate => H+ + Phosphate + Diphosphate  (cytosol)
   Genes: WP_020525678.1 or WP_083929434.1

6. Phosphoenolpyruvate carboxylase, EC 4.1.1.31
   CO2 + H2O + Phosphoenolpyruvate => H+ + Oxaloacetate + Phosphate  (cytosol)
   Genes: WP_020520332.1

7. Phosphoenolpyruvate carboxykinase, EC 4.1.1.49
   ATP + Oxaloacetate => ADP + CO2 + Phosphoenolpyruvate  (cytosol)
   Genes: WP_020525721.1

Subsystem: Anaplerotic Reactions